One subsystem of ecModel_batch_curated (Yeast-Species-GEMs, ec_Naumovozyma_castellii_GEM), a genome-scale metabolic model of Naumovozyma castellii: 239 reactions and 98 genes (part 1 of 2).

1. catalase, EC 1.11.1.6
   2 hydrogen peroxide → 2 H2O + oxygen  (cytoplasm)
   Genes: G0VFC3_NAUCC

2. cysteine synthase, EC 2.5.1.47, 2.5.1.49
   hydrogen sulfide + O-acetyl-L-serine → acetate + H+ + L-cysteine  (cytoplasm)
   Genes: G0V6P3_NAUCC

3. acetyl-CoA synthetase (arm)
   acetate + ATP + CoA → pmet_r_0112  (cytoplasm)
   Genes: G0V773_NAUCC or NCAS0C03040 [G0VCT4_NAUCC] or NCAS0B03240 [G0VBT2_NAUCC]

4. acetyl-CoA synthetase (No1)
   pmet_r_0112 + 4.1708e-06 prot_G0V773 → acetyl-CoA + AMP + diphosphate  (cytoplasm)
   Genes: G0V773_NAUCC

5. acetyl-CoA C-acetyltransferase, EC 2.3.1.9
   2 acetyl-CoA → acetoacetyl-CoA + CoA  (cytoplasm)
   Genes: G0VCN0_NAUCC

6. acetyl-CoA C-acetyltransferase (reversible), EC 2.3.1.9
   acetoacetyl-CoA + CoA → 2 acetyl-CoA  (cytoplasm)
   Genes: G0VCN0_NAUCC

7. malate synthase (arm)
   acetyl-CoA + glyoxylate + H2O → pmet_r_0716  (cytoplasm)
   Genes: G0VIA3_NAUCC or G0VES9_NAUCC

8. malate synthase (No1)
   pmet_r_0716 + 9.992e-06 prot_G0VIA3 → (S)-malate + CoA + H+  (cytoplasm)
   Genes: G0VIA3_NAUCC

9. fumarase, cytoplasmic (reversible), EC 4.2.1.2
   (S)-malate → fumarate + H2O  (cytoplasm)
   Genes: G0VE52_NAUCC

10. fumarase, cytoplasmic, EC 4.2.1.2
   fumarate + H2O → (S)-malate  (cytoplasm)
   Genes: G0VE52_NAUCC

11. malate dehydrogenase, cytoplasmic (No1)
   (S)-malate + NAD + 1.5432e-05 prot_G0VD84 → H+ + NADH + oxaloacetate  (cytoplasm)
   Genes: G0VD84_NAUCC

12. phosphoenolpyruvate carboxykinase, EC 4.1.1.49
   ATP + oxaloacetate → ADP + CO2 + phosphoenolpyruvate  (cytoplasm)
   Genes: G0V5Y5_NAUCC

13. enolase (reversible), EC 4.2.1.11
   H2O + phosphoenolpyruvate → 2-phospho-D-glyceric acid  (cytoplasm)
   Genes: NCAS0C05630 [G0VDJ1_NAUCC] or G0VDS4_NAUCC

14. enolase, EC 4.2.1.11
   2-phospho-D-glyceric acid → H2O + phosphoenolpyruvate  (cytoplasm)
   Genes: NCAS0C05630 [G0VDJ1_NAUCC] or G0VDS4_NAUCC

15. pyruvate kinase (arm)
   ADP + H+ + phosphoenolpyruvate → pmet_r_0962  (cytoplasm)
   Genes: KPYK_NAUCC or NCAS0E02380 [G0VFP1_NAUCC]

16. pyruvate kinase (No1)
   pmet_r_0962 + 1.1973e-06 prot_Q875Z9 → ATP + pyruvate  (cytoplasm)
   Genes: KPYK_NAUCC

17. pyruvate carboxylase (arm)
   ATP + bicarbonate + pyruvate → pmet_r_0958  (cytoplasm)
   Genes: G0VIY0_NAUCC or G0VIY1_NAUCC

18. pyruvate carboxylase (No1)
   pmet_r_0958 + 4.6296e-06 prot_G0VIY0 → ADP + H+ + oxaloacetate + phosphate  (cytoplasm)
   Genes: G0VIY0_NAUCC

19. aspartate transaminase (reversible) (arm)
   L-glutamate + oxaloacetate → pmet_r_0216_REV  (cytoplasm)
   Genes: G0V683_NAUCC or G0V6N5_NAUCC

20. aspartate transaminase (reversible) (No1)
   4.8393e-07 prot_G0V683 + pmet_r_0216_REV → 2-oxoglutarate + L-aspartate  (cytoplasm)
   Genes: G0V683_NAUCC

21. aspartate transaminase (arm)
   2-oxoglutarate + L-aspartate → pmet_r_0216  (cytoplasm)
   Genes: G0V683_NAUCC or G0V6N5_NAUCC

22. aspartate transaminase (No1)
   pmet_r_0216 + 8.6266e-07 prot_G0V683 → L-glutamate + oxaloacetate  (cytoplasm)
   Genes: G0V683_NAUCC

23. phosphoserine transaminase (No1)
   3-phospho-hydroxypyruvate + L-glutamate + 1.225e-05 prot_G0VGA6 → 2-oxoglutarate + 3-phospho-serine  (cytoplasm)
   Genes: G0VGA6_NAUCC

24. L-erythro-4-hydroxyglutamate:2-oxoglutarate aminotransferase (No1)
   2-oxoglutarate + erythro-4-hydroxy-L-glutamic acid + 8.6266e-07 prot_G0V683 → 4-hydroxy-2-oxoglutarate + L-glutamate  (cytoplasm)
   Genes: G0V683_NAUCC

25. phosphoserine phosphatase (L-serine), EC 3.1.3.3
   3-phospho-serine + H2O → L-serine + phosphate  (cytoplasm)
   Genes: G0V744_NAUCC

26. L-serine deaminase, EC 4.3.1.17, 4.3.1.19
   L-serine → ammonium + pyruvate  (cytoplasm)
   Genes: NCAS0A15330 [G0V9E0_NAUCC] or G0VAW9_NAUCC

27. glycine hydroxymethyltransferase (arm)
   L-serine + THF → pmet_r_0502  (cytoplasm)
   Genes: G0VA89_NAUCC or G0VD09_NAUCC

28. glycine hydroxymethyltransferase (No1)
   pmet_r_0502 + 1.8519e-05 prot_G0VA89 → 5,10-methylenetetrahydrofolate + H2O + L-glycine  (cytoplasm)
   Genes: G0VA89_NAUCC

29. 5,10-methylenetetrahydrofolate reductase (NADPH) (arm)
   5,10-methylenetetrahydrofolate + 2 H+ + NADPH → pmet_r_0080  (cytoplasm)
   Genes: G0VEA4_NAUCC or G0VCN3_NAUCC

30. 5,10-methylenetetrahydrofolate reductase (NADPH) (No1)
   pmet_r_0080 + 1.7361e-06 prot_G0VEA4 → 5-methyltetrahydrofolate + NADP(+)  (cytoplasm)
   Genes: G0VEA4_NAUCC

31. glucose 6-phosphate dehydrogenase (arm)
   D-glucose 6-phosphate + NADP(+) → pmet_r_0466  (cytoplasm)
   Genes: NCAS0H03590 [G0VJI9_NAUCC] or G0V5B0_NAUCC or NCAS0H03590 [G0VJI9_NAUCC]

32. glucose 6-phosphate dehydrogenase (No1)
   pmet_r_0466 + 4.8648e-07 prot_G0VJI9 → 6-O-phosphono-D-glucono-1,5-lactone + H+ + NADPH  (cytoplasm)
   Genes: NCAS0H03590 [G0VJI9_NAUCC]

33. 6-phosphogluconolactonase, EC 3.1.1.31
   6-O-phosphono-D-glucono-1,5-lactone + H2O → 6-phospho-D-gluconate + H+  (cytoplasm)
   Genes: G0VDT5_NAUCC

34. phosphogluconate dehydrogenase (No1)
   6-phospho-D-gluconate + NADP(+) + 3.8052e-06 prot_G0VGR6 → CO2 + D-ribulose 5-phosphate + NADPH  (cytoplasm)
   Genes: G0VGR6_NAUCC

35. ribose-5-phosphate isomerase, EC 5.3.1.6
   D-ribulose 5-phosphate → ribose-5-phosphate  (cytoplasm)
   Genes: G0VA31_NAUCC

36. phosphoribosylpyrophosphate synthetase, EC 2.7.6.1
   ATP + ribose-5-phosphate → AMP + H+ + PRPP  (cytoplasm)
   Genes: (G0V5T2_NAUCC and G0V946_NAUCC) or (G0V5T2_NAUCC and G0V8L5_NAUCC) or (G0V946_NAUCC and G0VCY8_NAUCC)

37. ribose-5-phosphate isomerase (reversible), EC 5.3.1.6
   ribose-5-phosphate → D-ribulose 5-phosphate  (cytoplasm)
   Genes: G0VA31_NAUCC

38. ribulose 5-phosphate 3-epimerase (No1)
   D-ribulose 5-phosphate + 2.1368e-07 prot_G0V7S8 → D-xylulose 5-phosphate  (cytoplasm)
   Genes: G0V7S8_NAUCC

39. transketolase 1 (arm)
   D-xylulose 5-phosphate + ribose-5-phosphate → pmet_r_1049  (cytoplasm)
   Genes: G0VJU0_NAUCC or G0V883_NAUCC

40. transketolase 1 (No1)
   pmet_r_1049 + 2.851e-06 prot_G0VJU0 → glyceraldehyde 3-phosphate + sedoheptulose 7-phosphate  (cytoplasm)
   Genes: G0VJU0_NAUCC

41. glyceraldehyde-3-phosphate dehydrogenase (arm)
   glyceraldehyde 3-phosphate + NAD + phosphate → pmet_r_0486  (cytoplasm)
   Genes: G0VDX5_NAUCC or G0VDX5_NAUCC or G0VDX5_NAUCC or NCAS0F04110 [G0VHC2_NAUCC]

42. glyceraldehyde-3-phosphate dehydrogenase (No1)
   pmet_r_0486 + 9.5785e-06 prot_G0VDX5 → 1,3-bisphospho-D-glycerate + H+ + NADH  (cytoplasm)
   Genes: G0VDX5_NAUCC

43. diphosphoglyceromutase (No1)
   1,3-bisphospho-D-glycerate + 5.2411e-07 prot_G0VGV0 → 2,3-bisphospho-D-glyceric acid + H+  (cytoplasm)
   Genes: G0VGV0_NAUCC

44. diphosphoglyceromutase (reversible) (No1)
   2,3-bisphospho-D-glyceric acid + H+ + 5.2411e-07 prot_G0VGV0 → 1,3-bisphospho-D-glycerate  (cytoplasm)
   Genes: G0VGV0_NAUCC

45. phosphoglycerate kinase (No1)
   1,3-bisphospho-D-glycerate + ADP + 2.8842e-07 prot_G0VIH0 → 3-phosphonato-D-glycerate(3-) + ATP  (cytoplasm)
   Genes: NCAS0G03180 [G0VIH0_NAUCC]

46. phosphoglycerate dehydrogenase (arm)
   3-phosphonato-D-glycerate(3-) + NAD → pmet_r_0891  (cytoplasm)
   Genes: G0VFZ9_NAUCC or G0V8X7_NAUCC

47. phosphoglycerate dehydrogenase (No1)
   pmet_r_0891 + 2.3304e-08 prot_G0VFZ9 → 3-phospho-hydroxypyruvate + H+ + NADH  (cytoplasm)
   Genes: G0VFZ9_NAUCC

48. phosphoglycerate dehydrogenase (No2)
   pmet_r_0891 + 2.3304e-08 prot_G0V8X7 → 3-phospho-hydroxypyruvate + H+ + NADH  (cytoplasm)
   Genes: G0V8X7_NAUCC

49. phosphoglycerate mutase (arm)
   3-phosphonato-D-glycerate(3-) → pmet_r_0893  (cytoplasm)
   Genes: G0VB23_NAUCC or G0VGV0_NAUCC

50. phosphoglycerate mutase (No1)
   pmet_r_0893 + 5.2411e-07 prot_G0VB23 → 2-phospho-D-glyceric acid  (cytoplasm)
   Genes: G0VB23_NAUCC

51. phosphoglycerate mutase (reversible) (arm)
   2-phospho-D-glyceric acid → pmet_r_0893_REV  (cytoplasm)
   Genes: G0VB23_NAUCC or G0VGV0_NAUCC

52. phosphoglycerate mutase (reversible) (No1)
   5.2411e-07 prot_G0VB23 + pmet_r_0893_REV → 3-phosphonato-D-glycerate(3-)  (cytoplasm)
   Genes: G0VB23_NAUCC

53. phosphoglycerate kinase (reversible) (No1)
   3-phosphonato-D-glycerate(3-) + ATP + 7.8468e-07 prot_G0VIH0 → 1,3-bisphospho-D-glycerate + ADP  (cytoplasm)
   Genes: NCAS0G03180 [G0VIH0_NAUCC]

54. glyceraldehyde-3-phosphate dehydrogenase (reversible) (arm)
   1,3-bisphospho-D-glycerate + H+ + NADH → pmet_r_0486_REV  (cytoplasm)
   Genes: G0VDX5_NAUCC or G0VDX5_NAUCC or G0VDX5_NAUCC or NCAS0F04110 [G0VHC2_NAUCC]

55. glyceraldehyde-3-phosphate dehydrogenase (reversible) (No1)
   3.7742e-06 prot_G0VDX5 + pmet_r_0486_REV → glyceraldehyde 3-phosphate + NAD + phosphate  (cytoplasm)
   Genes: G0VDX5_NAUCC

56. transaldolase (No1)
   glyceraldehyde 3-phosphate + sedoheptulose 7-phosphate + 1.213e-05 prot_G0VKQ5 → D-erythrose 4-phosphate + D-fructose 6-phosphate  (cytoplasm)
   Genes: G0VKQ5_NAUCC

57. transketolase 2 (arm)
   D-erythrose 4-phosphate + D-xylulose 5-phosphate → pmet_r_1050  (cytoplasm)
   Genes: G0VJU0_NAUCC or G0V883_NAUCC

58. transketolase 2 (No1)
   2.851e-06 prot_G0VJU0 + pmet_r_1050 → D-fructose 6-phosphate + glyceraldehyde 3-phosphate  (cytoplasm)
   Genes: G0VJU0_NAUCC

59. phosphofructokinase (arm)
   ATP + D-fructose 6-phosphate → pmet_r_0886  (cytoplasm)
   Genes: G0VGB3_NAUCC or G0VEM6_NAUCC

60. phosphofructokinase (No1)
   pmet_r_0886 + 7.7809e-07 prot_G0VGB3 → ADP + D-fructose 1,6-bisphosphate + H+  (cytoplasm)
   Genes: G0VGB3_NAUCC

61. fructose-bisphosphatase, EC 3.1.3.11
   D-fructose 1,6-bisphosphate + H2O → D-fructose 6-phosphate + phosphate  (cytoplasm)
   Genes: G0VKS4_NAUCC

62. glucose-6-phosphate isomerase (reversible) (No1)
   D-fructose 6-phosphate + 4.2735e-07 prot_G0VBH6 → D-glucose 6-phosphate  (cytoplasm)
   Genes: G0VBH6_NAUCC

63. glucose-6-phosphate isomerase (No1)
   D-glucose 6-phosphate + 2.7778e-07 prot_G0VBH6 → D-fructose 6-phosphate  (cytoplasm)
   Genes: G0VBH6_NAUCC

64. transaldolase (reversible) (No1)
   D-erythrose 4-phosphate + D-fructose 6-phosphate + 1.213e-05 prot_G0VKQ5 → glyceraldehyde 3-phosphate + sedoheptulose 7-phosphate  (cytoplasm)
   Genes: G0VKQ5_NAUCC

65. fructose-bisphosphate aldolase (reversible) (No1)
   dihydroxyacetone phosphate + glyceraldehyde 3-phosphate + 0.13889 prot_G0VJC3 → D-fructose 1,6-bisphosphate  (cytoplasm)
   Genes: G0VJC3_NAUCC

66. fructose-bisphosphate aldolase (No1)
   D-fructose 1,6-bisphosphate + 4.3066e-06 prot_G0VJC3 → dihydroxyacetone phosphate + glyceraldehyde 3-phosphate  (cytoplasm)
   Genes: G0VJC3_NAUCC

67. triose-phosphate isomerase (No1)
   dihydroxyacetone phosphate + 5.5556e-07 prot_G0V834 → glyceraldehyde 3-phosphate  (cytoplasm)
   Genes: G0V834_NAUCC

68. transketolase 1 (reversible) (arm)
   glyceraldehyde 3-phosphate + sedoheptulose 7-phosphate → pmet_r_1049_REV  (cytoplasm)
   Genes: G0VJU0_NAUCC or G0V883_NAUCC

69. transketolase 1 (reversible) (No1)
   2.851e-06 prot_G0VJU0 + pmet_r_1049_REV → D-xylulose 5-phosphate + ribose-5-phosphate  (cytoplasm)
   Genes: G0VJU0_NAUCC

70. ribulose 5-phosphate 3-epimerase (reversible) (No1)
   D-xylulose 5-phosphate + 2.1368e-07 prot_G0V7S8 → D-ribulose 5-phosphate  (cytoplasm)
   Genes: G0V7S8_NAUCC

71. transketolase 1 (reversible) (No2)
   2.851e-06 prot_G0V883 + pmet_r_1049_REV → D-xylulose 5-phosphate + ribose-5-phosphate  (cytoplasm)
   Genes: G0V883_NAUCC

72. transketolase 2 (reversible) (arm)
   D-fructose 6-phosphate + glyceraldehyde 3-phosphate → pmet_r_1050_REV  (cytoplasm)
   Genes: G0VJU0_NAUCC or G0V883_NAUCC

73. transketolase 2 (reversible) (No1)
   2.851e-06 prot_G0VJU0 + pmet_r_1050_REV → D-erythrose 4-phosphate + D-xylulose 5-phosphate  (cytoplasm)
   Genes: G0VJU0_NAUCC

74. sedoheptulose 1,7-bisphosphate D-glyceraldehyde-3-phosphate-lyase (reversible) (No1)
   D-erythrose 4-phosphate + dihydroxyacetone phosphate + 0.13889 prot_G0VJC3 → sedoheptulose 1,7-bisphosphate  (cytoplasm)
   Genes: G0VJC3_NAUCC

75. sedoheptulose bisphosphatase, EC 3.1.3.37
   sedoheptulose 1,7-bisphosphate → phosphate + sedoheptulose 7-phosphate  (cytoplasm)
   Genes: G0VAE6_NAUCC

76. phosphofructokinase (s7p) (arm)
   ATP + sedoheptulose 7-phosphate → pmet_r_0887  (cytoplasm)
   Genes: G0VGB3_NAUCC or G0VEM6_NAUCC

77. phosphofructokinase (s7p) (No1)
   7.7809e-07 prot_G0VGB3 + pmet_r_0887 → ADP + H+ + sedoheptulose 1,7-bisphosphate  (cytoplasm)
   Genes: G0VGB3_NAUCC

78. sedoheptulose 1,7-bisphosphate D-glyceraldehyde-3-phosphate-lyase (No1)
   sedoheptulose 1,7-bisphosphate + 0.092593 prot_G0VJC3 → D-erythrose 4-phosphate + dihydroxyacetone phosphate  (cytoplasm)
   Genes: G0VJC3_NAUCC

79. D-fructose 1-phosphate D-glyceraldehyde-3-phosphate-lyase (reversible) (No1)
   D-glyceraldehyde + dihydroxyacetone phosphate + 0.13889 prot_G0VJC3 → D-fructose 1-phosphate  (cytoplasm)
   Genes: G0VJC3_NAUCC

80. D-fructose 1-phosphate D-glyceraldehyde-3-phosphate-lyase (No1)
   D-fructose 1-phosphate + 4.5687e-05 prot_G0VJC3 → D-glyceraldehyde + dihydroxyacetone phosphate  (cytoplasm)
   Genes: G0VJC3_NAUCC

81. phosphofructokinase (s7p) (No2)
   7.7809e-07 prot_G0VEM6 + pmet_r_0887 → ADP + H+ + sedoheptulose 1,7-bisphosphate  (cytoplasm)
   Genes: G0VEM6_NAUCC

82. transketolase 2 (reversible) (No2)
   2.851e-06 prot_G0V883 + pmet_r_1050_REV → D-erythrose 4-phosphate + D-xylulose 5-phosphate  (cytoplasm)
   Genes: G0V883_NAUCC

83. triose-phosphate isomerase (reversible) (No1)
   glyceraldehyde 3-phosphate + 1.6633e-08 prot_G0V834 → dihydroxyacetone phosphate  (cytoplasm)
   Genes: G0V834_NAUCC

84. phosphofructokinase (No2)
   pmet_r_0886 + 7.7809e-07 prot_G0VEM6 → ADP + D-fructose 1,6-bisphosphate + H+  (cytoplasm)
   Genes: G0VEM6_NAUCC

85. transketolase 2 (No2)
   2.851e-06 prot_G0V883 + pmet_r_1050 → D-fructose 6-phosphate + glyceraldehyde 3-phosphate  (cytoplasm)
   Genes: G0V883_NAUCC

86. glyceraldehyde-3-phosphate dehydrogenase (reversible) (No2)
   3.7742e-06 prot_G0VHC2 + pmet_r_0486_REV → glyceraldehyde 3-phosphate + NAD + phosphate  (cytoplasm)
   Genes: G0VDX5_NAUCC

87. phosphoglycerate mutase (reversible) (No2)
   5.2411e-07 prot_G0VGV0 + pmet_r_0893_REV → 3-phosphonato-D-glycerate(3-)  (cytoplasm)
   Genes: G0VGV0_NAUCC

88. phosphoglycerate mutase (No2)
   5.2411e-07 prot_G0VGV0 + pmet_r_0893 → 2-phospho-D-glyceric acid  (cytoplasm)
   Genes: G0VGV0_NAUCC

89. glyceraldehyde-3-phosphate dehydrogenase (No2)
   pmet_r_0486 + 9.5785e-06 prot_G0VHC2 → 1,3-bisphospho-D-glycerate + H+ + NADH  (cytoplasm)
   Genes: G0VDX5_NAUCC

90. transketolase 1 (No2)
   pmet_r_1049 + 2.851e-06 prot_G0V883 → glyceraldehyde 3-phosphate + sedoheptulose 7-phosphate  (cytoplasm)
   Genes: G0V883_NAUCC

91. glucose 6-phosphate dehydrogenase (No2)
   pmet_r_0466 + 4.8648e-07 prot_G0V5B0 → 6-O-phosphono-D-glucono-1,5-lactone + H+ + NADPH  (cytoplasm)
   Genes: G0V5B0_NAUCC

92. isocitrate dehydrogenase (NADP) (arm)
   isocitrate + NADP(+) → pmet_r_0659  (cytoplasm)
   Genes: G0V5S1_NAUCC or G0V7I2_NAUCC or G0VHE3_NAUCC

93. isocitrate dehydrogenase (NADP) (No1)
   pmet_r_0659 + 4.7646e-06 prot_G0V5S1 → 2-oxoglutarate + CO2 + NADPH  (cytoplasm)
   Genes: G0V5S1_NAUCC

94. isocitrate dehydrogenase (NADP) (No2)
   pmet_r_0659 + 4.7646e-06 prot_G0V7I2 → 2-oxoglutarate + CO2 + NADPH  (cytoplasm)
   Genes: G0V7I2_NAUCC

95. isocitrate dehydrogenase (NADP) (No3)
   pmet_r_0659 + 4.7646e-06 prot_G0VHE3 → 2-oxoglutarate + CO2 + NADPH  (cytoplasm)
   Genes: G0VHE3_NAUCC

96. 5,10-methylenetetrahydrofolate reductase (NADPH) (No2)
   pmet_r_0080 + 1.7361e-06 prot_G0VCN3 → 5-methyltetrahydrofolate + NADP(+)  (cytoplasm)
   Genes: G0VCN3_NAUCC

97. glycine hydroxymethyltransferase (reversible) (arm)
   5,10-methylenetetrahydrofolate + H2O + L-glycine → pmet_r_0502_REV  (cytoplasm)
   Genes: G0VA89_NAUCC or G0VD09_NAUCC

98. glycine hydroxymethyltransferase (reversible) (No1)
   1.7581e-05 prot_G0VA89 + pmet_r_0502_REV → L-serine + THF  (cytoplasm)
   Genes: G0VA89_NAUCC

99. glycine hydroxymethyltransferase (reversible) (No2)
   1.7581e-05 prot_G0VD09 + pmet_r_0502_REV → L-serine + THF  (cytoplasm)
   Genes: G0VD09_NAUCC

100. glycine hydroxymethyltransferase (No2)
   pmet_r_0502 + 1.8519e-05 prot_G0VD09 → 5,10-methylenetetrahydrofolate + H2O + L-glycine  (cytoplasm)
   Genes: G0VD09_NAUCC

101. malate dehydrogenase, cytoplasmic (reversible) (No1)
   H+ + NADH + oxaloacetate + 6.101e-08 prot_G0VD84 → (S)-malate + NAD  (cytoplasm)
   Genes: G0VD84_NAUCC

102. aspartate transaminase (No2)
   pmet_r_0216 + 8.6266e-07 prot_G0V6N5 → L-glutamate + oxaloacetate  (cytoplasm)
   Genes: G0V6N5_NAUCC

103. aspartate transaminase (reversible) (No2)
   4.8393e-07 prot_G0V6N5 + pmet_r_0216_REV → 2-oxoglutarate + L-aspartate  (cytoplasm)
   Genes: G0V6N5_NAUCC

104. pyruvate carboxylase (No2)
   pmet_r_0958 + 4.6296e-06 prot_G0VIY1 → ADP + H+ + oxaloacetate + phosphate  (cytoplasm)
   Genes: G0VIY1_NAUCC

105. pyruvate kinase (No2)
   pmet_r_0962 + 1.1973e-06 prot_G0VFP1 → ATP + pyruvate  (cytoplasm)
   Genes: NCAS0E02380 [G0VFP1_NAUCC]

106. malate synthase (No2)
   pmet_r_0716 + 9.992e-06 prot_G0VES9 → (S)-malate + CoA + H+  (cytoplasm)
   Genes: G0VES9_NAUCC

107. acetyl-CoA synthetase (No2)
   pmet_r_0112 + 4.1708e-06 prot_G0VCT4 → acetyl-CoA + AMP + diphosphate  (cytoplasm)
   Genes: NCAS0C03040 [G0VCT4_NAUCC]

108. acetyl-CoA synthetase (No3)
   pmet_r_0112 + 4.1708e-06 prot_G0VBT2 → acetyl-CoA + AMP + diphosphate  (cytoplasm)
   Genes: NCAS0B03240 [G0VBT2_NAUCC]

109. L-threonine deaminase, EC 4.3.1.17, 4.3.1.19
   L-threonine → 2-oxobutanoate + ammonium  (cytoplasm)
   Genes: NCAS0A15330 [G0V9E0_NAUCC] or G0VAW9_NAUCC

110. methylisocitrate lyase, EC 4.1.3.30
   (2S,3R)-3-hydroxybutane-1,2,3-tricarboxylic acid → pyruvate + succinate  (mitochondrion)
   Genes: G0V632_NAUCC

111. L-alanine transaminase (reversible), EC 2.6.1.2
   L-glutamate + pyruvate → 2-oxoglutarate + L-alanine  (mitochondrion)
   Genes: G0VBZ1_NAUCC or G0V9H0_NAUCC

112. L-alanine transaminase, EC 2.6.1.2
   2-oxoglutarate + L-alanine → L-glutamate + pyruvate  (mitochondrion)
   Genes: G0VBZ1_NAUCC or G0V9H0_NAUCC

113. aspartate transaminase (No1)
   L-glutamate [mitochondrion] + oxaloacetate [mitochondrion] + 4.8393e-07 prot_G0V6N5 [cytoplasm] → 2-oxoglutarate [mitochondrion] + L-aspartate [mitochondrion]
   Genes: G0V6N5_NAUCC

114. L-erythro-4-hydroxyglutamate:2-oxoglutarate aminotransferase (No1)
   2-oxoglutarate [mitochondrion] + erythro-4-hydroxy-L-glutamic acid [mitochondrion] + 8.6266e-07 prot_G0V6N5 [cytoplasm] → 4-hydroxy-2-oxoglutarate [mitochondrion] + L-glutamate [mitochondrion]
   Genes: G0V6N5_NAUCC

115. oxoglutarate dehydrogenase (lipoamide) (No1)
   2-oxoglutarate [mitochondrion] + H+ [mitochondrion] + lipoamide [mitochondrion] + 4.2801e-07 prot_G0VKJ3 [cytoplasm] + 4.2801e-07 prot_G0V9W9 [cytoplasm] + 4.2801e-07 prot_G0VBW9 [cytoplasm] → CO2 [mitochondrion] + S(8)-succinyldihydrolipoamide [mitochondrion]
   Genes: G0VBW9_NAUCC and NCAS0J00500 [G0VKJ3_NAUCC] and G0V9W9_NAUCC

116. oxoglutarate dehydrogenase (dihydrolipoamide S-succinyltransferase) (No1)
   CoA [mitochondrion] + S(8)-succinyldihydrolipoamide [mitochondrion] + 3.0899e-07 prot_G0VKJ3 [cytoplasm] + 3.0899e-07 prot_G0V9W9 [cytoplasm] + 3.0899e-07 prot_G0VBW9 [cytoplasm] → dihydrolipoamide [mitochondrion] + succinyl-CoA [mitochondrion]
   Genes: G0VBW9_NAUCC and NCAS0J00500 [G0VKJ3_NAUCC] and G0V9W9_NAUCC

117. glycine-cleavage complex (lipoamide) (arm)
   dihydrolipoamide + NAD → pmet_r_0505  (mitochondrion)
   Genes: (G0V763_NAUCC and G0V801_NAUCC and NCAS0J00500 [G0VKJ3_NAUCC] and G0VEH3_NAUCC) or (G0VBW9_NAUCC and NCAS0J00500 [G0VKJ3_NAUCC] and G0V9W9_NAUCC)

118. glycine-cleavage complex (lipoamide) (No1)
   3.0899e-07 prot_G0V763 [cytoplasm] + 3.0899e-07 prot_G0V801 [cytoplasm] + 3.0899e-07 prot_G0VEH3 [cytoplasm] + 3.0899e-07 prot_G0VKJ3 [cytoplasm] + pmet_r_0505 [mitochondrion] → H+ [mitochondrion] + lipoamide [mitochondrion] + NADH [mitochondrion]
   Genes: G0V763_NAUCC and G0V801_NAUCC and NCAS0J00500 [G0VKJ3_NAUCC] and G0VEH3_NAUCC

119. glycine-cleavage complex (lipoamide) (No1)
   H+ [mitochondrion] + L-glycine [mitochondrion] + lipoamide [mitochondrion] + 4.2801e-07 prot_G0V763 [cytoplasm] + 4.2801e-07 prot_G0V801 [cytoplasm] + 4.2801e-07 prot_G0VEH3 [cytoplasm] + 4.2801e-07 prot_G0VKJ3 [cytoplasm] → CO2 [mitochondrion] + S(8)-aminomethyldihydrolipoamide [mitochondrion]
   Genes: G0V763_NAUCC and G0V801_NAUCC and NCAS0J00500 [G0VKJ3_NAUCC] and G0VEH3_NAUCC

120. glycine-cleavage system (lipoamide) (No1)
   S(8)-aminomethyldihydrolipoamide [mitochondrion] + THF [mitochondrion] + 3.0899e-07 prot_G0V763 [cytoplasm] + 3.0899e-07 prot_G0V801 [cytoplasm] + 3.0899e-07 prot_G0VEH3 [cytoplasm] + 3.0899e-07 prot_G0VKJ3 [cytoplasm] → 5,10-methylenetetrahydrofolate [mitochondrion] + ammonium [mitochondrion] + dihydrolipoamide [mitochondrion]
   Genes: G0V763_NAUCC and G0V801_NAUCC and NCAS0J00500 [G0VKJ3_NAUCC] and G0VEH3_NAUCC

121. glycine hydroxymethyltransferase (reversible) (arm)
   5,10-methylenetetrahydrofolate + H2O + L-glycine → pmet_r_0503_REV  (mitochondrion)
   Genes: G0VA89_NAUCC or G0VD09_NAUCC

122. glycine hydroxymethyltransferase (reversible) (No1)
   1.7581e-05 prot_G0VA89 [cytoplasm] + pmet_r_0503_REV [mitochondrion] → L-serine [mitochondrion] + THF [mitochondrion]
   Genes: G0VA89_NAUCC

123. glycine hydroxymethyltransferase (arm)
   L-serine + THF → pmet_r_0503  (mitochondrion)
   Genes: G0VA89_NAUCC or G0VD09_NAUCC

124. glycine hydroxymethyltransferase (No1)
   1.8519e-05 prot_G0VA89 [cytoplasm] + pmet_r_0503 [mitochondrion] → 5,10-methylenetetrahydrofolate [mitochondrion] + H2O [mitochondrion] + L-glycine [mitochondrion]
   Genes: G0VA89_NAUCC

125. glycine cleavage system (No1)
   L-glycine [mitochondrion] + NAD [mitochondrion] + THF [mitochondrion] + 3.0899e-07 prot_G0V763 [cytoplasm] + 3.0899e-07 prot_G0V801 [cytoplasm] + 3.0899e-07 prot_G0VEH3 [cytoplasm] + 3.0899e-07 prot_G0VKJ3 [cytoplasm] → 5,10-methylenetetrahydrofolate [mitochondrion] + ammonium [mitochondrion] + CO2 [mitochondrion] + NADH [mitochondrion]
   Genes: G0V763_NAUCC and G0V801_NAUCC and NCAS0J00500 [G0VKJ3_NAUCC] and G0VEH3_NAUCC

Subsystem: Carbon metabolism